iron reduction and absorption

Organism: Dioscorea rotundata
Source: DrotundataCyc enzyme list, placed on PMN pathways by enzyme name (computationally predicted pathway/genome database)

Steps:
1. 2 siderophore-bound Fe(III) + NADH => 2 siderophore-bound Fe(II) + NAD+ + H+ (EC 1.16.1.7; FERRIC-CHELATE-REDUCTASE-RXN)
   enzyme: Ferric-chelate reductase (NADH), encoded by DRNTG_10870, DRNTG_02697, DRNTG_06152, DRNTG_28821
   enzyme: ferric-chelate reductase, encoded by DRNTG_11249
2. a siderophore-bound Fe(II) + H+ => a siderophore + Fe2+ (RXN-14960; spontaneous)
3. 2 Fe2+ [out] => 2 Fe2+ [in] (TRANS-RXN-171; location: extracellular space to cytosol)
   no enzyme is linked to this step in the database

Genes (5): DRNTG_10870, DRNTG_11249, DRNTG_02697, DRNTG_06152, DRNTG_28821

Identifier: PWY-5934
Synonyms: Fe(III)-reduction; Fe(II) transport; Fe(III)-chelation and Fe(II) transport; strategy I iron uptake
Pathway class: Iron Metabolism
Evidence in the reference record: experimental
References: PMID 10067892, 11389759, 12084823

Summary (from the reference record of this pathway):
Iron deficiency effects all aspects of plant development especially photosynthesis, respiration, and growth processes. Though abundant in soil iron is frequently in an insoluble form and consequently plants have evolved several tightly regulated strategies to absorb this vital micronutrient. Chelation of Fe3+ by secreted molecules from the plant roots is one such strategy [PMID 17449639]. Under low Fe conditions an iron chelate reductase is induced wich reduce the Fe3+ to Fe2+. This is then taken into the plant by Fe-regulated transporters in the roots, this mechanism is wide spread in non graminaceous plants.
